# Virion - Herpesvirus - Solenopsis invicta (red fire ant)
KEGG pathway soc03266
Organism: Solenopsis invicta (red fire ant) (Eukaryotes > Animals > Insects > Hymenoptera)
Derived from the reference map by orthology, which does not show that the pathway is active here.
Class: Genetic Information Processing > Information processing in viruses

## Genes
* Ide (105205327): insulin-degrading enzyme isoform X1 [K01408; EC 3.4.24.56]
* Lerp (105194816): cation-independent mannose-6-phosphate receptor isoform X1 [K06564]
